# Polyamine metabolism > putrescine biosynthesis > plastidial/nuclear pathway > agmatine iminohydrolase

Organism: Lotus japonicus
Source: MapMan bin assignment (PLAZA 5.0)

Genes assigned to this bin (1):
- Lj4g0008523

Identifier: 8.1.1.2
Parent bin: Polyamine metabolism > putrescine biosynthesis > plastidial/nuclear pathway
